# Hmgcs1
Organism: Mus musculus (translated from human by orthology)
Identifier: Q8JZK9
Protein name: Hydroxymethylglutaryl-CoA synthase, cytoplasmic

Regulation collected from pathway and interaction resources:
1. Signalling regulators without a cited paper, each acts on Hmgcs1: Cdk1 [HPRD, PhosphoSite, iPTMnet, phosphoELM]
2. Signalling regulators without a cited paper, each activates Hmgcs1: Foxa2, Hnf4a, Srebf1, Srebf2 [Wang]
3. Srebf2 (Sterol regulatory element-binding protein 2) induces transcription of Hmgcs1 [ENCODE-proximal, ExTRI, NTNU.Curated, TFactS; PMID 12177166, 23709690]
4. Crebbp induces transcription of Hmgcs1 [TFactS; PMID 9651391]
5. Hdac1 (Histone deacetylase 1) represses transcription of Hmgcs1 [TRRUST; PMID 12626711]
6. Srebf1 (Sterol regulatory element-binding protein 1) induces transcription of Hmgcs1 [ENCODE-proximal, ReMap, TFactS, DoRothEA confidence A; PMID 9651391]
7. Transcription factors without a cited paper, each regulates transcription of Hmgcs1: Ppara [KEGG, RegNetwork, TRED, DoRothEA confidence A]
8. Phosphorylation at Ser495 by Cdk1 [HPRD, PhosphoSite, phosphoELM]